Organism: Phyllostachys edulis
Source: MapMan bin assignment (PLAZA 5.0)

Genes assigned to this bin (25):
PH02Gene01220, PH02Gene02172, PH02Gene02537, PH02Gene02538, PH02Gene10783, PH02Gene10784, PH02Gene10785, PH02Gene10786, PH02Gene30175, PH02Gene30176, PH02Gene30177, PH02Gene30178, PH02Gene30179, PH02Gene30181, PH02Gene30182, PH02Gene31391, PH02Gene32956, PH02Gene32958, PH02Gene32959, PH02Gene33742, PH02Gene42509, PH02Gene42757, PH02Gene43189, PH02Gene43190, PH02Gene44285

MapMan bin: Cell wall organisation > hemicellulose > xyloglucan > biosynthesis > 1,2-alpha-fucosyltransferase (FUT)
Identifier: 21.2.1.1.4
Parent bin: Cell wall organisation > hemicellulose > xyloglucan > biosynthesis
